Tyrosine metabolism in Timonella senegalensis JC301
Subsystem of AGORA2 Timonella senegalensis JC301, a genome-scale metabolic model of Timonella senegalensis JC301, version 2.01. It holds 5 reactions and 5 genes.

1. 5 carboxy 2 oxohept 3 enedioate decarboxylation, EC 4.1.1.68
   5-Carboxy-2-oxohept-3-enedioate + H+ -> 2-Hydroxyhepta-2-4-dienedioate + CO2  (cytosol)
   Genes: HGSM_RS01185

2. 2-hydroxyhepta-2,4-diene-1,7-dioate isomerase, EC 4.1.1.68
   2-Hydroxyhepta-2-4-dienedioate <-> 2-Oxohept-3-ene-1,7-dioate  (cytosol)
   Genes: HGSM_RS01185

3. Arogenate dehydrogenase (NAD+), EC 1.3.1.43
   L-Arogenate + NAD+ <-> CO2 + NADH + L-tyrosine  (cytosol)
   Genes: HGSM_RS08320

4. Arogenate dehydrogenase (NADP+), EC 1.3.1.78
   L-Arogenate + NADP+ <-> CO2 + NADPH + L-tyrosine  (cytosol)
   Genes: HGSM_RS08320

5. Tyrosine Transaminase, EC 2.6.1.1, 2.6.1.5, 2.6.1.57, 2.6.1.9
   2-Oxoglutarate + L-tyrosine <-> 3-(4-hydroxyphenyl)pyruvate + L-glutamate  (cytosol)
   Genes: HGSM_RS03240 or (HGSM_RS04080 and HGSM_RS10450)

Genes: HGSM_RS01185, HGSM_RS08320, HGSM_RS03240, HGSM_RS04080, HGSM_RS10450